Siroheme biosynthesis in Fodinibius roseus

Class: Porphyrin-containing compound metabolism. Proteins placed by automatic annotation (unreviewed entries).

Sub-pathway: sirohydrochlorin from precorrin-2
Step 1 of 1: precorrin-2 dehydrogenase (EC 1.3.1.76). Genes: SAMN05443144_12241 (A0A1M5I615)
  precorrin-2 + NAD(+) = sirohydrochlorin + NADH + 2 H(+) [RHEA:15613]
